# Naphthalene degradation - Acidithiobacillus thiooxidans
KEGG pathway atx00626
Organism: Acidithiobacillus thiooxidans (Prokaryotes > Bacteria > other Pseudomonadota > Acidithiobacillus)
Derived from the reference map by orthology, which does not show that the pathway is active here.
Class: Metabolism > Xenobiotics biodegradation and metabolism

## Reactions
1-Hydroxymethylnaphthalene => 1-Naphthaldehyde. 1-Hydroxymethylnaphthalene + NAD+ <=> 1-Naphthaldehyde + NADH + H+ (R06917, EC 1.1.1.1). Catalysed by S-(hydroxymethyl)glutathione dehydrogenase / alcohol dehydrogenase: adhI (GCD22_03728).
(2-Naphthyl)methanol => 2-Naphthaldehyde. (2-Naphthyl)methanol + NAD+ <=> 2-Naphthaldehyde + NADH + H+ (R06927, EC 1.1.1.1). Catalysed by S-(hydroxymethyl)glutathione dehydrogenase / alcohol dehydrogenase: adhI.
